Glycine, serine, alanine, and threonine metabolism in Gemella morbillorum M424
Subsystem of AGORA2 Gemella morbillorum M424, a genome-scale metabolic model of Gemella morbillorum M424, version 2.01. It holds 10 reactions and 10 genes.
Reactions are grouped by the subsystem they have in other AGORA2 strains.

- L-aspartate + ATP → 4-Phospho-L-aspartate + ADP in the cytoplasm. aspartate kinase, irreversible, encoded by 562982.3.913.peg.
- L-Aspartate 4-semialdehyde + NADP+ + phosphate ⇌ 4-Phospho-L-aspartate + H+ + NADPH in the cytoplasm. aspartate-semialdehyde dehydrogenase (EC 1.2.1.11), encoded by 562982.3.917_2.peg. MetaNetX MNXR832.
- Choline + NAD+ → betaine aldehyde + H+ + NADH in the cytoplasm. choline dehydrogenase (EC 1.1.1.-, 1.1.1.1), encoded by g.2334.peg.1071 or g.2334.peg.389. Rhea 33054; KEGG R08557; MetaNetX MNXR96697.
- S-Aminomethyldihydrolipoylprotein + 5,6,7,8-Tetrahydrofolate → Dihydrolipolprotein + 5,10-Methylenetetrahydrofolate + Ammonium in the cytoplasm. glycine cleavage complex (EC 2.1.2.10), encoded by g.2334.peg.289. MetaNetX MNXR82977.
- L-serine + 5,6,7,8-Tetrahydrofolate ⇌ Glycine + H2O + 5,10-Methylenetetrahydrofolate in the cytoplasm. Glycine Hydroxymethyltransferase, Reversible (EC 2.1.2.1), encoded by 562982.3.423.peg. Rhea 15484; KEGG R00945; MetaNetX MNXR100142.
- L-homoserine + NAD+ ⇌ L-Aspartate 4-semialdehyde + H+ + NADH in the cytoplasm. homoserine dehydrogenase (NADH) (EC 1.1.1.3), encoded by 562982.3.914.peg. MetaNetX MNXR3044.
- L-homoserine + NADP+ ⇌ L-Aspartate 4-semialdehyde + H+ + NADPH in the cytoplasm. homoserine dehydrogenase (NADPH) (EC 1.1.1.3), encoded by 562982.3.914.peg. MetaNetX MNXR3045.
- ATP + L-homoserine → ADP + H+ + O-phosphonato-L-homoserine(2-) in the cytoplasm. homoserine kinase (EC 2.7.1.39), encoded by 562982.3.916_6.peg. Rhea 13988; KEGG R01771; MetaNetX MNXR100737.
- H2O + O-phosphonato-L-homoserine(2-) → phosphate + L-threonine in the cytoplasm. Threonine Synthase (EC 4.2.3.1), encoded by 562982.3.915.peg. KEGG R01466; MetaNetX MNXR104846.
- H2O + O-Phospho-L-serine → phosphate + L-serine in the cytoplasm. Phosphoserine Phosphatase (L-Serine) (EC 3.1.3.3), encoded by 562982.3.937_4.peg. Rhea 21211; KEGG R00582; MetaNetX MNXR103260.